One subsystem of Gut microbiome atlas model msp_0721, a genome-scale metabolic model of unclassified Bacteroides (metagenomic species pangenome msp_0721): 4 reactions.
The model file names no subsystems; reactions are grouped by the subsystem or pathway that their identifiers have in BiGG, VMH, KEGG or MetaCyc, so a group may be only a fragment of its pathway.

- 2-Oxoglutarate + dTDP-4-amino-4,6-dideoxy-D-glucose -> L-Glutamate + dTDP-4-oxo-6-deoxy-D-glucose in the cytosol. dTDP-4-amino-4,6-dideoxy-D-glucose:2-oxoglutarate aminotransferase (EC 2.6.1.33), no gene assigned.
- dTDP-4-oxo-6-deoxy-D-glucose -> H2O + dTDP-3,4-dioxo-2,6-dideoxy-D-glucose in the cytosol. rxn03807 (EC 4.2.1.-, 4.2.1.159), no gene assigned.
- NADPH + H+ + dTDP-3,4-dioxo-2,6-dideoxy-D-glucose <-> NADP + dTDP-4-oxo-2,6-dideoxy-D-glucose in the cytosol. dTDP-4-oxo-2,6-dideoxy-D-glucose:NADP+ 3-oxidoreductase (EC 1.1.1.-), no gene assigned.
- dTDP-4-oxo-6-deoxy-D-glucose -> H2O + H+ + dTDP 1-ester with (6R)-5,6-dihydro-4-hydroxy-6-methyl-5-oxo-2H-pyran in the cytosol. rxn04290 (EC 4.2.1.-), no gene assigned.

Subsystem: Polyketide sugar unit biosynthesis